Organism: Maribacter orientalis. Proteins placed by automatic annotation (unreviewed entries).

Member: glycine hydroxymethyltransferase (EC 2.1.2.1). Genes: glyA (SAMN04488008_101575, A0A1H7HHG7)
  (6R)-5,10-methylene-5,6,7,8-tetrahydrofolate + glycine + H2O = (6S)-5,6,7,8-tetrahydrofolate + L-serine [RHEA:15481]
Member: methylenetetrahydrofolate reductase (NADH) (EC 1.5.1.54); methylenetetrahydrofolate reductase [NAD(P)H] (EC 1.5.1.20). Genes: SAMN04488008_1109 (A0A1H7VWS4)
  (6S)-5-methyl-5,6,7,8-tetrahydrofolate + NAD(+) = (6R)-5,10-methylene-5,6,7,8-tetrahydrofolate + NADH + H(+) [RHEA:19821]
Member: methenyltetrahydrofolate cyclohydrolase (EC 3.5.4.9); methylenetetrahydrofolate dehydrogenase (NADP(+)) (EC 1.5.1.5). Genes: folD (SAMN04488008_10372, A0A1H7N3E2)
  (6R)-5,10-methenyltetrahydrofolate + H2O = (6R)-10-formyltetrahydrofolate + H(+) [RHEA:23700]
  (6R)-5,10-methylene-5,6,7,8-tetrahydrofolate + NADP(+) = (6R)-5,10-methenyltetrahydrofolate + NADPH [RHEA:22812]

Pathway: tetrahydrofolate interconversion (one-carbon metabolism) in Maribacter orientalis.
